A6HRJ3
Organism: Rattus norvegicus (translated from human by orthology)
Evidence: text mining, prediction, high-throughput screens or automatic expansion of pathway diagrams; not curated as such by hand
Identifier: A6HRJ3

Text-mined or predicted regulation:
1. Cdk1 (Cyclin-dependent kinase 1) acts on A6HRJ3 [NetworKIN; PMID 17570479]
2. A6HRJ3 induces transcription of A6HRJ3 [ExTRI; PMID 12527199]
3. Transcription factors without a cited paper, each regulates transcription of A6HRJ3: A0A8I5ZMQ8 [ARACNe-GTEx, PAZAR, DoRothEA confidence D]; A6KIC0, Hbp1, Kmt2a, Tgif2 [ReMap, DoRothEA confidence D]; Egr1, Esr1, Ets1, Foxa1, Gata3, Hnf4a, Tfap2c, Zfp263 [PAZAR, DoRothEA confidence D]; Prdm1 [HOCOMOCO, ReMap, DoRothEA confidence C]